Amino acid metabolism > aspartate group amino acid biosynthesis > asparagine biosynthesis
Solanum tuberosum, MapMan bin assignment (Mercator4 v7, UniTato)

Identifier: 4.2.1
Parent bin: Amino acid metabolism > aspartate group amino acid biosynthesis
Child terms with annotated genes: 4 > 2 > 1 > 3 (1); 4 > 2 > 1 > 1 (2); 4 > 2 > 1 > 2 (3); Amino acid metabolism > aspartate group amino acid biosynthesis > asparagine biosynthesis > omega-amidase *(NLP3) (3)

4 > 2 > 1 > 3 (1):
- Soltu.DM.12G001000

4 > 2 > 1 > 1 (2):
- Soltu.DM.06G003070
- Soltu.DM.04G021290

4 > 2 > 1 > 2 (3):
- Soltu.DM.03G028930
- Soltu.DM.04G033210
- Soltu.DM.06G025390

Amino acid metabolism > aspartate group amino acid biosynthesis > asparagine biosynthesis > omega-amidase *(NLP3) (3):
Soltu.DM.06G020720, Soltu.DM.08G012480, Soltu.DM.07G012320
